Organism: Galdieria sulphuraria
Source: MapMan bin assignment (Mercator4 X4, Ensembl Plants 39)

Genes assigned to this bin (1):
- Gasu_47460 (ABC transporter, sub-family E, substrate-binding protein)

MapMan bin: Protein biosynthesis > translation termination > ribosome recycling factor (RLI/ABCE)
Identifier: 17.5.3
Parent bin: Protein biosynthesis > translation termination
